NAD biosynthesis in Modestobacter marinus BC501

Genome GCF_000306785.1 (Actinomycetota); 7 of 9 orthologous groups present.

- NadB, Aspartate oxidase (COG0029; EC 1.4.3.16): MODMU_RS03580 (WP_014738806.1, 554 aa)
  L-aspartate + O2 = iminosuccinate + H2O2
- NadA, Quinolinate synthase (COG0379; EC 2.5.1.72): MODMU_RS08985 (WP_014739906.1, 336 aa)
  iminosuccinate + dihydroxyacetone phosphate = quinolinate + phosphate + 2 H2O + H(+)
- NadC, Nicotinate-nucleotide pyrophosphorylase (COG0157; EC 2.4.2.19): MODMU_RS03585 (WP_014738807.1, 311 aa)
  nicotinate beta-D-ribonucleotide + CO2 + diphosphate = quinolinate + 5-phospho-alpha-D-ribose 1-diphosphate + 2 H(+)
- PncB, Nicotinate phosphoribosyltransferase (COG1488; EC 6.3.4.21): MODMU_RS06670 (WP_014739439.1, 431 aa)
  5-phospho-alpha-D-ribose 1-diphosphate + nicotinate + ATP + H2O = nicotinate beta-D-ribonucleotide + ADP + phosphate + diphosphate
- NadD, Nicotinate mononucleotide adenylyltransferase (COG1057; EC 2.7.7.18): MODMU_RS08305 (WP_231851815.1, 255 aa)
  nicotinate beta-D-ribonucleotide + ATP + H(+) = deamido-NAD(+) + diphosphate
- NadE, NAD+ synthase (COG0171; EC 6.3.1.5): MODMU_RS07955 (WP_014739695.1, 275 aa), MODMU_RS09115 (WP_014739932.1, 610 aa)
  deamido-NAD(+) + NH4(+) + ATP = AMP + diphosphate + NAD(+) + H(+)
- PncC, Nicotinamide mononucleotide deamidase (COG1546; EC 3.5.1.42): MODMU_RS00405 (WP_014738158.1, 427 aa), MODMU_RS20465 (WP_014742291.1, 178 aa)
  beta-nicotinamide D-ribonucleotide + H2O = nicotinate beta-D-ribonucleotide + NH4(+)
Not found in this genome: NadR (COG1056), NadR3 (COG3172)
